Carbapenem biosynthesis - Waddlia chondrophila
KEGG pathway wch00332
Organism: Waddlia chondrophila (Prokaryotes > Bacteria > Chlamydiota > Waddlia)
Derived from the reference map by orthology, which does not show that the pathway is active here.
Class: Metabolism > Biosynthesis of other secondary metabolites

Carbapenems are broad-spectrum beta-lactam antibiotics, which are often considered as the antibiotics of last resort. A naturally occurring carbapenem, thienamycin, was first discovered in Streptomyces cattleya. This diagram shows how a simple carbapenem, carbapenem-3-carboxylate, is synthesized from malonyl-CoA and pyrroline-5-carboxylate. For structurally complex carbapenems, such as thienamycin, olivanic acid, epi-thienamycin and carbapenems of the OA-6129 group, uncertainty remains about the mechanism and timing for the inversion of the C-5 carbapenam bridgehead, the desaturation of the C-2/C-3 bond and the attachment of the C-2 and C-6 side chains.

Reactions
- L-Glutamate => L-Glutamyl 5-phosphate. ATP + L-Glutamate <=> ADP + L-Glutamyl 5-phosphate (R00239, EC 2.7.2.11). Catalysed by glutamate 5-kinase: proB (wcw_1452).
- L-Glutamyl 5-phosphate => L-Glutamate 5-semialdehyde. L-Glutamate 5-semialdehyde + Orthophosphate + NADP+ <=> L-Glutamyl 5-phosphate + NADPH + H+ (R03313, EC 1.2.1.41). Catalysed by glutamate-5-semialdehyde dehydrogenase: proA (wcw_1453).

Compounds on the reference map, across all species
CoA; L-Glutamate; Malonyl-CoA; L-Cysteine; L-Proline; Pantetheine; Pantetheine 4'-phosphate; L-Glutamate 5-semialdehyde; L-Glutamyl 5-phosphate; (S)-1-Pyrroline-5-carboxylate; Thienamycin; (5R)-Carbapen-2-em-3-carboxylate; Epithienamycin E; (2S,5S)-trans-Carboxymethylproline; (3S,5S)-Carbapenam-3-carboxylic acid; 8-Dehydroxythienamycin; Northienamycin; OA-6129 B1; OA-6129 B2; N-Acetylthienamycin; Epithienamycin F; OA-6129 A; OA-6129 C; MM 4550; Deacetylepithienamycin F; C20817; C20818; C20819; 2,3-Dihydrothienamycin; C20821; C20822; C20823

Related pathways
- Arginine and proline metabolism
